Fatty acid biosynthesis in Bradyrhizobium shewense

Class: Lipid metabolism. Proteins placed by automatic annotation (unreviewed entries).

Member: enoyl-[acyl-carrier-protein] reductase (NADH) (EC 1.3.1.9). Genes: GA0061098_1013127 (A0A1C3X9G5), GA0061098_1015201 (A0A1C3XH05), GA0061098_1018103 (A0A1C3XL35)
  a 2,3-saturated acyl-[ACP] + NAD(+) = a (2E)-enoyl-[ACP] + NADH + H(+) [RHEA:10240]
Member: beta-ketoacyl-[acyl-carrier-protein] synthase III (EC 2.3.1.180). Genes: fabH (GA0061098_102042, A0A1C3XN39)
  malonyl-[ACP] + acetyl-CoA + H(+) = 3-oxobutanoyl-[ACP] + CO2 + CoA [RHEA:12080]
Member: 3-hydroxyacyl-[acyl-carrier-protein] dehydratase (EC 4.2.1.59). Genes: GA0061098_1006248 (A0A1C3W428)
  a (3R)-hydroxyacyl-[ACP] = a (2E)-enoyl-[ACP] + H2O [RHEA:13097]
Member: 3-hydroxyacyl-[acyl-carrier-protein] dehydratase (EC 4.2.1.59); trans-2-decenoyl-[acyl-carrier-protein] isomerase (EC 5.3.3.14). Genes: fabA (GA0061098_1013129, A0A1C3X9H5)
  a (3R)-hydroxyacyl-[ACP] = a (2E)-enoyl-[ACP] + H2O [RHEA:13097]
  (3R)-hydroxydecanoyl-[ACP] = (2E)-decenoyl-[ACP] + H2O [RHEA:41860]
  (2E)-decenoyl-[ACP] = (3Z)-decenoyl-[ACP] [RHEA:23568]
Member: 3-oxoacyl-[acyl-carrier-protein] reductase (EC 1.1.1.100). Genes: GA0061098_1002468 (A0A1C3UV40)
  a (3R)-hydroxyacyl-[ACP] + NADP(+) = a 3-oxoacyl-[ACP] + NADPH + H(+) [RHEA:17397]
Member: beta-ketoacyl-[acyl-carrier-protein] synthase I (EC 2.3.1.41); beta-ketoacyl-[acyl-carrier-protein] synthase II (EC 2.3.1.179). Genes: GA0061098_1002470 (A0A1C3UV46), GA0061098_10049 (A0A1C3VBU7)
  a fatty acyl-[ACP] + malonyl-[ACP] + H(+) = a 3-oxoacyl-[ACP] + holo-[ACP] + CO2 [RHEA:22836]
  (9Z)-hexadecenoyl-[ACP] + malonyl-[ACP] + H(+) = 3-oxo-(11Z)-octadecenoyl-[ACP] + holo-[ACP] + CO2 [RHEA:55040]
Other members. Genes: acpP (GA0061098_1002469, A0A1C3UV64), GA0061098_1006285 (A0A1C3W448)
